Amino acid metabolism > biosynthesis > serine family
Gossypium hirsutum, MapMan bin assignment (PLAZA 5.0)

Identifier: 4.1.4
Parent bin: Amino acid metabolism > biosynthesis
Child terms with annotated genes: Amino acid metabolism > biosynthesis > serine family > non-photorespiratory serine (14); Amino acid metabolism > biosynthesis > serine family > cysteine (15); Amino acid metabolism > biosynthesis > serine family > glycine (11)

Amino acid metabolism > biosynthesis > serine family > non-photorespiratory serine (14):
Gohir.A06G021600, Gohir.A07G164340, Gohir.A06G085600, Gohir.A12G022400, Gohir.A13G043500, Gohir.D07G177500, Gohir.A07G170700, Gohir.D13G042000, Gohir.D04G161100, Gohir.D12G022800, Gohir.D06G019100, Gohir.A04G119500, Gohir.D07G073100, Gohir.A07G068600

Amino acid metabolism > biosynthesis > serine family > cysteine (15):
- Gohir.A01G089900
- Gohir.A02G177000
- Gohir.A08G214100
- Gohir.A09G213610
- Gohir.A09G216100
- Gohir.A13G105900
- Gohir.A13G134101
- Gohir.A13G193700
- Gohir.D01G075200
- Gohir.D03G002900
- Gohir.D08G231100
- Gohir.D09G212400
- Gohir.D09G218500
- Gohir.D13G137600
- Gohir.D13G199500

Amino acid metabolism > biosynthesis > serine family > glycine (11):
- Gohir.A02G075100
- Gohir.A03G193200
- Gohir.A04G121500
- Gohir.A09G206500
- Gohir.A10G127300
- Gohir.D02G082200
- Gohir.D02G214200
- Gohir.D04G163700
- Gohir.D05G233500
- Gohir.D09G200100
- Gohir.D10G138600
